Fatty acids biosynthesis in Candidatus Ecksteinia adelgidicola

Genome GCA_020541345.1 (Gammaproteobacteria); 9 of 15 orthologous groups present.

- AccA, Acetyl-CoA carboxylase alpha subunit (COG0825; EC 6.4.1.2): F7X37_00436 (UDG79450.1, 320 aa)
- AccB, Biotin carboxyl carrier protein (COG0511): F7X37_00474 (UDG79487.1, 149 aa)
- AccC, Biotin carboxylase (COG0439; EC 6.3.4.14): F7X37_00473 (UDG79486.1, 445 aa)
- AccD, Acetyl-CoA carboxylase beta subunit (COG0777; EC 6.4.1.2): F7X37_00361 (UDG79380.1, 286 aa)
- FabD, Malonyl CoA-acyl carrier protein transacylase (COG0331; EC 2.3.1.39): F7X37_00486 (UDG79498.1, 311 aa)
- FabG, 3-oxoacyl-[acyl-carrier-protein] reductase (COG1028; EC 1.1.1.100): F7X37_00485 (UDG79497.1, 244 aa)
- FabA, 3-hydroxymyristoyl/3-hydroxydecanoyl-[acyl carrier protein] dehydratase (COG0764; EC 4.2.1.59): F7X37_00082 (UDG79141.1, 172 aa), F7X37_00440 (UDG79454.1, 151 aa)
- FabB, 3-oxoacyl-[acyl-carrier-protein] synthase (COG0304; EC 2.3.1.41): F7X37_00428 (UDG79442.1, 404 aa)
- AcpP, Acyl carrier protein (COG0236): F7X37_00484 (UDG79496.1, 79 aa)
Not found in this genome: FabH (COG0332), FabI (COG0623), PaaJ (COG0183), FadB (COG1250), CaiD (COG1024), CaiA (COG1960)
